Beta-alanine biosynthesis in Gopherus agassizii

Class: Amino-acid biosynthesis. Proteins placed by automatic annotation (unreviewed entries).

Member: dihydropyrimidine dehydrogenase (NADP(+)) (EC 1.3.1.2). Genes: ENSGAGG00000009437.1 (A0A452HE49)
  5,6-dihydrouracil + NADP(+) = uracil + NADPH + H(+) [RHEA:18093]
  5,6-dihydrothymine + NADP(+) = thymine + NADPH + H(+) [RHEA:58284]
Member: dihydropyrimidine dehydrogenase (NADP(+)) (EC 1.3.1.2). Genes: ENSGAGG00000009437.1 (A0A452HDW4)
  5,6-dihydrothymine + NADP(+) = thymine + NADPH + H(+) [RHEA:58284]
  5,6-dihydrouracil + NADP(+) = uracil + NADPH + H(+) [RHEA:18093]
